Riboflavin metabolism in unclassified Acidaminococcus (metagenomic species pangenome msp_1277)
Subsystem of Gut microbiome atlas model msp_1277, a genome-scale metabolic model of unclassified Acidaminococcus (metagenomic species pangenome msp_1277). It holds 8 reactions.
The model file names no subsystems; reactions are grouped by the subsystem or pathway that their identifiers have in BiGG, VMH, KEGG or MetaCyc, so a group may be only a fragment of its pathway.

reaction | equation | compartment | EC | gene rule | PMID
rxn00048: 6,7-Dimethyl-8-(1-D-ribityl)lumazine:6,7-dimethyl-8-(1-D-ribityl) | 2 6-7-Dimethyl-8--1-D-ribityllumazine -> Riboflavin + 4--1-D-Ribitylamino-5-aminouracil | cytosol | 2.5.1.9 | - | -
rxn00392: ATP:riboflavin 5'-phosphotransferase | ATP + Riboflavin -> ADP + FMN | cytosol | 2.7.1.26 | - | -
rxn00122: ATP:FMN adenylyltransferase | ATP + FMN -> PPi + FAD | cytosol | 2.7.7.2 | - | -
rxn00300: GTP 7,8-8,9-dihydrolase (pyrophosphate-forming) | 3 H2O + GTP -> PPi + Formate + H+ + 2,5-Diamino-6-(5'-phosphoribosylamino)-4-pyrimidineone | cytosol | 3.5.4.25 | - | -
rxn02475: 2,5-Diamino-6-hydroxy-4-(5-phosphoribosylamino)-pyrimidine | H2O + H+ + 2,5-Diamino-6-(5'-phosphoribosylamino)-4-pyrimidineone -> NH3 + 5-Amino-6--5-phosphoribosylaminouracil | cytosol | 3.5.4.26 | - | -
rxn02474: 5-amino-6-(5-phosphoribitylamino)uracil:NADP+ 1'-oxidoreductase | NADPH + H+ + 5-Amino-6--5-phosphoribosylaminouracil -> NADP + 5-Amino-6--5-phosphoribitylaminouracil | cytosol | 1.1.1.193 | - | -
rxn05039: pyrimidine phosphatase | H2O + 5-Amino-6--5-phosphoribitylaminouracil -> Phosphate + H+ + 4--1-D-Ribitylamino-5-aminouracil | cytosol | 3.1.3.- | - | -
rxn05040: 3,4-Dihydroxy-2-butanone 4-phosphate synthase | D-Ribulose5-phosphate -> Formate + H+ + 3-4-dihydroxy-2-butanone4-phosphate | cytosol | 4.1.99.12 | - | -